Ligases: forming carbon-oxygen bonds (EC 6.1) in the metabolic network rhea_MYCTU of Mycobacterium tuberculosis (strain ATCC 25618 / H37Rv)

- tyrosine--tRNA ligase: tRNA(Tyr) + ATP + L-tyrosine <=> diphosphate + AMP + L-Tyrosyl-tRNA(Tyr) [generic compartment 1]. Genes: tyrS. EC 6.1.1.1
- valine--tRNA ligase: tRNA(Val) + L-valine + ATP <=> diphosphate + AMP + L-Valyl-tRNA(Val) [generic compartment 1]. Genes: valS. EC 6.1.1.9
- isoleucine--tRNA ligase: tRNA(Ile) + L-isoleucine + ATP <=> diphosphate + AMP + L-Isoleucyl-tRNA(Ile) [generic compartment 1]. Genes: ileS. EC 6.1.1.5
- leucine--tRNA ligase: tRNA(Leu) + L-leucine + ATP <=> diphosphate + AMP + L-Leucyl-tRNA(Leu) [generic compartment 1]. Genes: leuS. EC 6.1.1.4
- serine--tRNA ligase: tRNA(Ser) + ATP + L-serine <=> L-seryl-tRNA(Ser) + diphosphate + AMP [generic compartment 1]. Genes: serS. EC 6.1.1.11
- alanine--tRNA ligase: tRNA(Ala) + L-alanine + ATP <=> diphosphate + AMP + L-Alanyl-tRNA(Ala) [generic compartment 1]. Genes: alaS. EC 6.1.1.7
- methionine--tRNA ligase: tRNA(Met) + ATP + L-methionine <=> diphosphate + AMP + L-Methionyl-tRNA (Met) [generic compartment 1]. Genes: metS. EC 6.1.1.10
- proline--tRNA ligase: tRNA(Pro) + L-proline + ATP <=> diphosphate + AMP + L-Prolyl-tRNA(Pro) [generic compartment 1]. Genes: proS. EC 6.1.1.15
- glycine--tRNA ligase: tRNA(Gly) + ATP + glycine <=> diphosphate + AMP + Glycyl-tRNA(Gly) [generic compartment 1]. Genes: glyS. EC 6.1.1.14
- histidine--tRNA ligase: tRNA(His) + L-histidine + ATP <=> diphosphate + AMP + L-Histidyl-tRNA(His) [generic compartment 1]. Genes: hisS. EC 6.1.1.21
- cysteine--tRNA ligase: tRNA(Cys) + ATP + L-cysteine <=> diphosphate + AMP + L-Cysteinyl-tRNA(Cys) [generic compartment 1]. Genes: cysS1. EC 6.1.1.16
- aspartate--tRNA(Asn) ligase: tRNA(Asx) + L-aspartate + ATP <=> L-aspartyl-tRNA(Asx) + diphosphate + AMP [generic compartment 1]. Genes: aspS. EC 6.1.1.23
- phenylalanine--tRNA ligase: tRNA(Phe) + ATP + L-phenylalanine <=> diphosphate + AMP + L-Phenylalanyl-tRNA(Phe) [generic compartment 1]. Genes: pheS or pheT. EC 6.1.1.20
- arginine--tRNA ligase: tRNA(Arg) + ATP + L-arginine <=> diphosphate + AMP + L-Arginyl-tRNA(Arg) [generic compartment 1]. Genes: argS. EC 6.1.1.19
- lysine--tRNA ligase: L-lysyl-tRNA(Lys) + diphosphate + AMP <=> tRNA(Lys) + L-lysine + ATP [generic compartment 1]. Genes: lysX or lysS. EC 6.1.1.6
- glutamate--tRNA ligase: tRNA(Glu) + ATP + L-glutamate <=> diphosphate + AMP + L-Glutamyl-tRNA(Glu) [generic compartment 1]. Genes: gltS. EC 6.1.1.17
- tryptophan--tRNA ligase: tRNA(Trp) + L-tryptophan + ATP <=> diphosphate + AMP + L-Tryptophanyl-tRNA(Trp) [generic compartment 1]. Genes: trpS. EC 6.1.1.2
- threonine--tRNA ligase: tRNA(Thr) + ATP + L-threonine <=> diphosphate + AMP + L-Threonyl-tRNA(Thr) [generic compartment 1]. Genes: thrS. EC 6.1.1.3
- serine--tRNA ligase: tRNA(Sec) + ATP + L-serine <=> L-seryl-tRNA(Sec) + diphosphate + AMP [generic compartment 1]. Genes: serS. EC 6.1.1.11
